Isoprenoid biosynthesis in Acidianus hospitalis W1

Genome GCF_000213215.1 (Crenarchaeota); 8 of 18 orthologous groups present.

- GldA, Glycerol dehydrogenase (COG0371; EC 1.1.1.6): AHOS_RS03245 (WP_013775442.1, 347 aa)
  glycerol + NAD(+) = dihydroxyacetone + NADH + H(+)
- PksG, 3-hydroxy-3-methylglutaryl CoA synthase (COG3425; EC 2.3.3.10): AHOS_RS06720 (WP_013776101.1, 348 aa)
  acetoacetyl-CoA + acetyl-CoA + H2O = (3S)-3-hydroxy-3-methylglutaryl-CoA + CoA + H(+)
- HMG1, Hydroxymethylglutaryl-CoA reductase (COG1257; EC 1.1.1.34): AHOS_RS06735 (WP_013776104.1, 409 aa)
  (R)-mevalonate + 2 NADP(+) + CoA = (3S)-3-hydroxy-3-methylglutaryl-CoA + 2 NADPH + 2 H(+)
- ERG12, Mevalonate kinase (COG1577; EC 2.7.1.36): AHOS_RS07555 (WP_013776258.1, 318 aa)
  (R)-mevalonate + ATP = (R)-5-phosphomevalonate + ADP + H(+)
- ERG8, Phosphomevalonate kinase (COG3890; EC 2.7.4.2): AHOS_RS07730 (WP_013776289.1, 316 aa)
  (R)-5-phosphomevalonate + ATP = (R)-5-diphosphomevalonate + ADP
- MVD1, Mevalonate pyrophosphate decarboxylase (COG3407; EC 4.1.1.33): AHOS_RS07725 (WP_013776288.1, 324 aa)
  (R)-5-diphosphomevalonate + ATP = isopentenyl diphosphate + ADP + CO2 + phosphate
- LldD, Isopentenyl-diphosphate delta-isomerase (COG1304; EC 5.3.3.2): AHOS_RS03325 (WP_013775455.1, 365 aa)
  isopentenyl diphosphate = dimethylallyl diphosphate
- IspA, Geranylgeranyl pyrophosphate synthase (COG0142; EC 2.5.1.10): AHOS_RS03320 (WP_013775454.1, 326 aa), AHOS_RS11095 (WP_013776931.1, 282 aa)
  isopentenyl diphosphate + (2E)-geranyl diphosphate = (2E,6E)-farnesyl diphosphate + diphosphate
Not found in this genome: GlpA (COG0578), GpsA (COG0240), DAK1 (COG2376), Idi (COG1443), Dxr (COG0743), IspD (COG1211), IspE (COG1947), IspF (COG0245), IspG (COG0821), IspH (COG0761)
